CTP biosynthesis via de novo pathway in Puniceibacterium antarcticum

Class: Pyrimidine metabolism. Proteins placed by automatic annotation (unreviewed entries).

Sub-pathway: UDP from UMP (UMPK route)
Step 1 of 1: UMP kinase (EC 2.7.4.22). Genes: pyrH (P775_15275, A0A2G8RD63)
  UMP + ATP = UDP + ADP [RHEA:24400]

Sub-pathway: CTP from UDP
Step 2 of 2: CTP synthase (glutamine hydrolyzing) (EC 6.3.4.2). Genes: P775_12965 (A0A2G8RDU3)
  UTP + L-glutamine + ATP + H2O = CTP + L-glutamate + ADP + phosphate + 2 H(+) [RHEA:26426]
Step 2 of 2: CTP synthase (glutamine hydrolyzing) (EC 6.3.4.2). Genes: pyrG (P775_03685, A0A2G8RIZ1)
  UTP + L-glutamine + ATP + H2O = CTP + L-glutamate + ADP + phosphate + 2 H(+) [RHEA:26426]
  L-glutamine + H2O = L-glutamate + NH4(+) [RHEA:15889]
  UTP + NH4(+) + ATP = CTP + ADP + phosphate + 2 H(+) [RHEA:16597]
